Squalene and cholesterol synthesis in Enterococcus gallinarum ERR2221342
Subsystem of AGORA2 Enterococcus gallinarum ERR2221342, a genome-scale metabolic model of Enterococcus gallinarum ERR2221342, version 2.01. It holds 5 reactions and 5 genes.

- CoA + H+ + Hydroxymethylglutaryl-CoA <=> Acetoacetyl-CoA + Acetyl-CoA + H2O in the cytosol. Hydroxymethylglutaryl CoA synthase (EC 2.3.3.10), encoded by ERR2221342.contigs.RAST.CDS.2840.
- ATP + (R)-mevalonate => (R)-5-phosphonatomevalonate(3-) + ADP + H+ in the cytosol. Mevalonate Kinase (ATP) Cytosol, encoded by ERR2221342.contigs.RAST.CDS.930.
- (R)-5-phosphonatomevalonate(3-) + ATP => (R)-5-Diphosphomevalonate + ADP in the cytosol. Phosphomevalonate Kinase, Cytosol, encoded by ERR2221342.contigs.RAST.CDS.928.
- (R)-5-Diphosphomevalonate + ATP => ADP + CO2 + Isopentenyl diphosphate + phosphate in the cytosol. Diphosphomevalonate Decarboxylase, Cytosol, encoded by ERR2221342.contigs.RAST.CDS.929.
- Isopentenyl diphosphate <=> Dimethylallyl diphosphate in the cytosol. Isopentenyl-Diphosphate D-Isomerase (EC 5.3.3.2), encoded by ERR2221342.contigs.RAST.CDS.927.